EMBL GEMs Erythrobacter citreus LAMA 915: Methylglyoxal Metabolism
Organism: Erythrobacter citreus LAMA 915
4 reactions and 4 genes.
The model file names no subsystems; reactions are grouped by the subsystem or pathway that their identifiers have in BiGG, VMH, KEGG or MetaCyc, so a group may be only a fragment of its pathway.

1. Methylglyoxal synthase, EC 4.2.3.3
   Dihydroxyacetone phosphate → Methylglyoxal + Phosphate  (cytosol)
   Genes: none (spontaneous)

2. Aldose reductase (methylglyoxal), EC 1.1.1.-
   H+ + Methylglyoxal + NADPH → Acetol + NADP+  (cytosol)
   Genes: WP_050599887.1 or WP_050600119.1

3. Lactoylglutathione lyase, EC 4.4.1.5
   Reduced glutathione + Methylglyoxal → (R)-S-Lactoylglutathione  (cytosol)
   Genes: WP_050600824.1

4. Hydroxyacylglutathione hydrolase, EC 3.1.2.6
   H2O + (R)-S-Lactoylglutathione → Reduced glutathione + H+ + D-Lactate  (cytosol)
   Genes: WP_050600421.1

Genes: WP_050599887.1, WP_050600119.1, WP_050600421.1, WP_050600824.1